Folate biosynthesis in Dactylosporangium aurantiacum NRRL B-8018

Genome GCF_025264705.1 (Actinomycetota); 7 of 9 orthologous groups present.

- FolE, GTP cyclohydrolase I (COG0302; EC 3.5.4.16): Daura_RS02735 (WP_033363529.1, 210 aa)
  GTP + H2O = 7,8-dihydroneopterin 3'-triphosphate + formate + H(+)
- NIF3, GTP cyclohydrolase II (COG0327; EC 3.5.4.16): Daura_RS43830 (WP_033362454.1, 263 aa)
  GTP + H2O = 7,8-dihydroneopterin 3'-triphosphate + formate + H(+)
- FolB, Dihydroneopterin aldolase (COG1539; EC 4.1.2.25): Daura_RS02790 (WP_033363522.1, 121 aa)
  7,8-dihydroneopterin = 6-hydroxymethyl-7,8-dihydropterin + glycolaldehyde
- FolK, 7,8-dihydro-6-hydroxymethylpterin-pyrophosphokinase (COG0801; EC 2.7.6.3): Daura_RS02795 (WP_033363521.1, 173 aa)
  6-hydroxymethyl-7,8-dihydropterin + ATP = (7,8-dihydropterin-6-yl)methyl diphosphate + AMP + H(+)
- FolP, Dihydropteroate synthase (COG0294; EC 2.5.1.15): Daura_RS02785 (WP_052387813.1, 265 aa), Daura_RS03490 (WP_033362244.1, 287 aa)
  (7,8-dihydropterin-6-yl)methyl diphosphate + 4-aminobenzoate = 7,8-dihydropteroate + diphosphate
- FolC, Folylpolyglutamate synthase/Dihydrofolate synthase (COG0285; EC 6.3.2.12;EC 6.3.2.17): Daura_RS46110 (WP_033365451.1, 440 aa)
  7,8-dihydropteroate + L-glutamate + ATP = 7,8-dihydrofolate + ADP + phosphate + H(+); (6S)-5,6,7,8-tetrahydrofolyl-(gamma-L-Glu)(n) + L-glutamate + ATP = (6S)-5,6,7,8-tetrahydrofolyl-(gamma-L-Glu)(n+1) + ADP + phosphate + H(+)
- FolA, Dihydrofolate reductase (COG0262; EC 1.5.1.3): Daura_RS14505 (WP_033362641.1, 193 aa), Daura_RS15115 (WP_245635436.1, 207 aa), Daura_RS15540 (WP_033360302.1, 188 aa), Daura_RS16435 (WP_033359347.1, 200 aa), Daura_RS16465 (WP_033359351.1, 188 aa), Daura_RS17685 (WP_052388591.1, 182 aa), Daura_RS19330 (WP_033365076.1, 192 aa), Daura_RS19560 (WP_033367064.1, 196 aa), Daura_RS21725 (WP_033362030.1, 187 aa), Daura_RS21740 (WP_033362029.1, 187 aa), Daura_RS25035 (WP_033362847.1, 204 aa), Daura_RS29245 (WP_033358159.1, 208 aa), Daura_RS29345 (WP_033358148.1, 187 aa), Daura_RS29905 (WP_033360787.1, 192 aa), Daura_RS35585 (WP_033358758.1, 196 aa), Daura_RS36260 (WP_211273505.1, 211 aa), Daura_RS37920 (WP_033357125.1, 185 aa), Daura_RS39040 (WP_052387852.1, 185 aa)
  (6S)-5,6,7,8-tetrahydrofolate + NADP(+) = 7,8-dihydrofolate + NADPH + H(+)
Not found in this genome: FolE2 (COG1469), PhoA (COG1785)
